# Arginine biosynthesis - Pseudarthrobacter phenanthrenivorans
KEGG pathway apn00220
Organism: Pseudarthrobacter phenanthrenivorans (Prokaryotes > Bacteria > Actinomycetota > Pseudarthrobacter)
Derived from the reference map by orthology, which does not show that the pathway is active here.
Class: Metabolism > Amino acid metabolism

[Ornithine biosynthesis, glutamate => ornithine (module M00028, complete in this genome)]
(1) L-Glutamate => N-Acetyl-L-glutamate. Acetyl-CoA + L-Glutamate <=> CoA + N-Acetyl-L-glutamate (R00259, EC 2.3.1.1). Catalysed by amino-acid N-acetyltransferase: Asphe3_03220; glutamate N-acetyltransferase / amino-acid N-acetyltransferase: Asphe3_14740; N-acetylglutamate synthase: Asphe3_20240.
(2) N-Acetyl-L-glutamate => N-Acetyl-L-glutamate 5-phosphate. ATP + N-Acetyl-L-glutamate <=> ADP + N-Acetyl-L-glutamate 5-phosphate (R02649, EC 2.7.2.8). Catalysed by acetylglutamate kinase: Asphe3_14750.
(3) N-Acetyl-L-glutamate 5-phosphate => N-Acetyl-L-glutamate 5-semialdehyde. N-Acetyl-L-glutamate 5-semialdehyde + Orthophosphate + NADP+ <=> N-Acetyl-L-glutamate 5-phosphate + NADPH + H+ (R03443, EC 1.2.1.38). Catalysed by N-acetyl-gamma-glutamyl-phosphate reductase: Asphe3_14730.
(4) N-Acetyl-L-glutamate 5-semialdehyde => N-Acetylornithine. N-Acetylornithine + 2-Oxoglutarate <=> N-Acetyl-L-glutamate 5-semialdehyde + L-Glutamate (R02283, EC 2.6.1.11). Catalysed by acetylornithine/N-succinyldiaminopimelate aminotransferase: Asphe3_14760.
(5) N-Acetylornithine <=> L-Ornithine. N-Acetylornithine + L-Glutamate <=> L-Ornithine + N-Acetyl-L-glutamate (R02282, EC 2.3.1.35). Catalysed by glutamate N-acetyltransferase / amino-acid N-acetyltransferase: Asphe3_14740.

[Arginine biosynthesis, ornithine => arginine (module M00844, complete in this genome)]
(1) Carbamoyl phosphate + L-Ornithine => L-Citrulline. Carbamoyl phosphate + L-Ornithine <=> Orthophosphate + L-Citrulline (R01398, EC 2.1.3.3). Catalysed by ornithine carbamoyltransferase: Asphe3_14770.
(2) L-Citrulline + L-Aspartate => N-(L-Arginino)succinate. ATP + L-Citrulline + L-Aspartate <=> AMP + Diphosphate + N-(L-Arginino)succinate (R01954, EC 6.3.4.5). Catalysed by argininosuccinate synthase: Asphe3_14790.
(3) N-(L-Arginino)succinate => L-Arginine + Fumarate. N-(L-Arginino)succinate <=> Fumarate + L-Arginine (R01086, EC 4.3.2.1). Catalysed by argininosuccinate lyase: Asphe3_14800.

[Ornithine-ammonia cycle (module M00978, partly present)]
(1) Ammonia => L-Glutamine. ATP + L-Glutamate + Ammonia <=> ADP + Orthophosphate + L-Glutamine (R00253, EC 6.3.1.2). Catalysed by glutamine synthetase: Asphe3_15720, Asphe3_15760.
(2) L-Glutamine => Carbamoyl phosphate. 2 ATP + L-Glutamine + HCO3- + H2O <=> 2 ADP + Orthophosphate + L-Glutamate + Carbamoyl phosphate (R00575, EC 6.3.5.5). Catalysed by carbamoyl-phosphate synthase large subunit: Asphe3_19920; carbamoyl-phosphate synthase small subunit: Asphe3_19930.
(3) Carbamoyl phosphate => L-Citrulline. Reaction R01398 (Asphe3_14770), as in step 1 of module M00844.
(4) L-Citrulline => N-(L-Arginino)succinate. Reaction R01954 (Asphe3_14790), as in step 2 of module M00844.
(5) N-(L-Arginino)succinate => L-Arginine. Reaction R01086 (Asphe3_14800), as in step 3 of module M00844.
(6) L-Arginine => CO2 + Ammonia. Reaction R13308. No gene is listed for this step.

[Further reactions]
- L-Glutamate <=> Ammonia. L-Glutamate + NAD+ + H2O <=> 2-Oxoglutarate + Ammonia + NADH + H+ (R00243, EC 1.4.1.2). Catalysed by glutamate dehydrogenase: Asphe3_25680.
- L-Glutamate <=> Ammonia. L-Glutamate + NADP+ + H2O <=> 2-Oxoglutarate + Ammonia + NADPH + H+ (R00248, EC 1.4.1.4). Catalysed by glutamate dehydrogenase (NADP+): Asphe3_36540.
- L-Glutamine => Ammonia. L-Glutamine + H2O <=> L-Glutamate + Ammonia (R00256, EC 3.5.1.2, 6.3.5.5). Catalysed by glutaminase: Asphe3_06720; carbamoyl-phosphate synthase large subunit: Asphe3_19920; carbamoyl-phosphate synthase small subunit: Asphe3_19930; phosphoribosylformylglycinamidine synthase subunit PurQ / glutaminase: Asphe3_05660.
- Urea <=> Urea-1-carboxylate. ATP + Urea + HCO3- <=> ADP + Orthophosphate + Urea-1-carboxylate (R00774, EC 6.3.4.6). Catalysed by urea/guanidine carboxylase: Asphe3_03130.
- Urea-1-carboxylate => CO2. Urea-1-carboxylate + H2O <=> 2 CO2 + 2 Ammonia (R00005, EC 3.5.1.54). Catalysed by allophanate hydrolase: Asphe3_03140.
- Urea => Ammonia + HCO3-. Urea + 2 H2O <=> HCO3- + 2 Ammonia (R13420, EC 3.5.1.5). Catalysed by urease subunit alpha: Asphe3_03740; urease subunit beta: Asphe3_03730; urease subunit gamma: Asphe3_03720.
- 2-Oxoglutarate => L-Glutamate. L-Alanine + 2-Oxoglutarate <=> Pyruvate + L-Glutamate (R00258, EC 2.6.1.2). Catalysed by alanine-synthesizing transaminase: Asphe3_26910, Asphe3_39030.
- 2-Oxoglutarate => L-Glutamate. L-Aspartate + 2-Oxoglutarate <=> Oxaloacetate + L-Glutamate (R00355, EC 2.6.1.1). Catalysed by aspartate aminotransferase: Asphe3_14100, Asphe3_17060, Asphe3_28420; aspartate aminotransferase: Asphe3_29580.

[Modules complete in this genome]
- Ornithine biosynthesis, glutamate => ornithine (M00028)
- Arginine biosynthesis, ornithine => arginine (M00844)
